EMBL GEMs Spiroplasma syrphidicola EA 1: Membrane Metabolism
Organism: Spiroplasma syrphidicola EA 1
9 reactions.
The model file names no subsystems; reactions are grouped by the subsystem or pathway that their identifiers have in BiGG, VMH, KEGG or MetaCyc, so a group may be only a fragment of its pathway.

- 3 H+ + (S)-Methylmalonyl-CoA + 2 Nicotinamide adenine dinucleotide phosphate - reduced + Arachidic acid → CO2 + Coenzyme A + H2O + 2 Nicotinamide adenine dinucleotide phosphate + Methyl behenic acid in the cytosol. FASm220, no gene assigned.
- 3 H+ + (S)-Methylmalonyl-CoA + 2 Nicotinamide adenine dinucleotide phosphate - reduced + Methyl behenic acid → CO2 + Coenzyme A + H2O + 2 Nicotinamide adenine dinucleotide phosphate + Dimethyl lignoceric acid in the cytosol. FASm240, no gene assigned.
- 3 H+ + (S)-Methylmalonyl-CoA + 2 Nicotinamide adenine dinucleotide phosphate - reduced + Dimethyl lignoceric acid → CO2 + Coenzyme A + H2O + 2 Nicotinamide adenine dinucleotide phosphate + Tri-methyl hexacosanoate in the cytosol. FASm260, no gene assigned.
- 3 H+ + (S)-Methylmalonyl-CoA + 2 Nicotinamide adenine dinucleotide phosphate - reduced + Tri-methyl hexacosanoate → CO2 + Coenzyme A + H2O + 2 Nicotinamide adenine dinucleotide phosphate + Tetra-methyl octacosanoate in the cytosol. FASm280, no gene assigned.
- 2 H+ + 2 Tetra-methyl octacosanoate + Phthiocerol A → 2 H2O + Phthiocerol dimycocerosate A (Mtb) in the cytosol. PDIMAS, no gene assigned.
- 14 H+ + 2 Malonyl-CoA + 2 (S)-Methylmalonyl-CoA + 10 Nicotinamide adenine dinucleotide phosphate - reduced + Eicosanoyl-ACP (n-C20:0) → 2 CO2 + 4 Coenzyme A + 5 H2O + 10 Nicotinamide adenine dinucleotide phosphate + Phthiocerol precursor bound ACP in the cytosol. PREPTHS, no gene assigned.
- H2O + Phthiocerol precursor bound ACP → Acyl carrier protein + H+ + Phthiocerol precursor in the cytosol. PREPHACPH, no gene assigned.
- H+ + Phthiocerol precursor → CO2 + Phthiodolone in the cytosol. PHTHDLS, no gene assigned.
- S-Adenosyl-L-methionine + Nicotinamide adenine dinucleotide phosphate - reduced + Phthiodolone → S-Adenosyl-L-homocysteine + Nicotinamide adenine dinucleotide phosphate + Phthiocerol A in the cytosol. PHTHS, no gene assigned.